FAD biosynthesis in Cedecea neteri

Class: Cofactor biosynthesis. Proteins placed by automatic annotation (unreviewed entries).

Sub-pathway: FAD from FMN
Step 1 of 1: FAD synthase (EC 2.7.7.2); riboflavin kinase (EC 2.7.1.26). Genes: JT31_09065 (A0A089PXH6)
  FMN + ATP + H(+) = FAD + diphosphate [RHEA:17237]
  riboflavin + ATP = FMN + ADP + H(+) [RHEA:14357]
